# Monobactam biosynthesis - Rickettsia prowazekii Dachau
KEGG pathway rpz00261
Organism: Rickettsia prowazekii Dachau (Prokaryotes > Bacteria > Alphaproteobacteria > Rickettsia)
Genes are placed on KEGG's reference pathway by orthology. The organism may not use every step.
Class: Metabolism > Biosynthesis of other secondary metabolites

Monobactams are beta-lactam antibiotics containing a monocyclic beta-lactam nucleus, which is structurally different from penicillin and cephalosporin core structures with another fused ring. This diagram shows biosynthesis of nocardicin A, a naturally occurring monobactam, via the pentapeptide formed by condensation of L-4-hydroxyphenylglycine (L-pHPG), L-arginine and L-serine. Other naturally occurring monobactams are also shown but the biosynthetic pathway is not yet fully characterized. Sulfazecin and other 3-aminomonobactamic acid derivatives are derived from serine or threonine, and tabtoxinine-beta-lactam is a phytotoxin. Aztreonam, a synthetic monobactam originally isolated as SQ 26,180 from Chromobacterium violaceum, is the first clinically used monobactam.

Reactions
* L-Aspartate => 4-Phospho-L-aspartate. ATP + L-Aspartate <=> ADP + 4-Phospho-L-aspartate (R00480, EC 2.7.2.4). Catalysed by aspartate kinase: MA3_03685.
* Pyruvate + L-Aspartate 4-semialdehyde => (2S,4S)-4-Hydroxy-2,3,4,5-tetrahydrodipicolinate. L-Aspartate 4-semialdehyde + Pyruvate <=> (2S,4S)-4-Hydroxy-2,3,4,5-tetrahydrodipicolinate + H2O (R10147, EC 4.3.3.7). Catalysed by 4-hydroxy-tetrahydrodipicolinate synthase: MA3_02110.
* (2S,4S)-4-Hydroxy-2,3,4,5-tetrahydrodipicolinate => 2,3,4,5-Tetrahydrodipicolinate. 2,3,4,5-Tetrahydrodipicolinate + NAD+ + H2O <=> (2S,4S)-4-Hydroxy-2,3,4,5-tetrahydrodipicolinate + NADH + H+ (R04198, EC 1.17.1.8). Catalysed by 4-hydroxy-tetrahydrodipicolinate reductase: MA3_00725.
* (2S,4S)-4-Hydroxy-2,3,4,5-tetrahydrodipicolinate => 2,3,4,5-Tetrahydrodipicolinate. 2,3,4,5-Tetrahydrodipicolinate + NADP+ + H2O <=> (2S,4S)-4-Hydroxy-2,3,4,5-tetrahydrodipicolinate + NADPH + H+ (R04199, EC 1.17.1.8). Catalysed by 4-hydroxy-tetrahydrodipicolinate reductase: MA3_00725.

Other genes on the map
* MA3_01555: aspartate-semialdehyde dehydrogenase [K00133; EC 1.2.1.11]

Compounds on the reference map, across all species
S-Adenosyl-L-methionine; Pyruvate; L-Aspartate; Sulfate; L-Arginine; L-Serine; L-Tyrosine; L-Threonine; Adenylyl sulfate; L-Aspartate 4-semialdehyde; Isonocardicin A; 3-(4-Hydroxyphenyl)pyruvate; Nocardicin E; Nocardicin A; 4-Phospho-L-aspartate; (S)-4-Hydroxymandelate; 4-Hydroxyphenylglyoxylate; 2,3,4,5-Tetrahydrodipicolinate; N-Acetyl-L-2-amino-6-oxopimelate; L-4-Hydroxyphenylglycine; SQ 26180; Nocardicin C; Isonocardicin C; Nocardicin G; (2S,4S)-4-Hydroxy-2,3,4,5-tetrahydrodipicolinate; C20911; C20912; C20913; C20914; C20915; C20916; Tabtoxin; Tabtoxinine-beta-lactam; Isotabtoxin; Tabtoxinine-delta-lactam; N1-Acetyl-tabtoxinine-beta-lactam; Sulfazecin; MM 42842; 3alpha-Hydroxy-3-aminoacylmonobactamic acid

Related pathways
* Alanine, aspartate and glutamate metabolism; Glycine, serine and threonine metabolism; Lysine biosynthesis; Phenylalanine, tyrosine and tryptophan biosynthesis
